Molybdopterin biosynthesis in Methanospirillum lacunae

Class: Cofactor biosynthesis. Proteins placed by automatic annotation (unreviewed entries).

Member: GTP 3',8-cyclase (EC 4.1.99.22). Genes: moaA (DK846_02425, A0A2V2N103)
  GTP + AH2 + S-adenosyl-L-methionine = (8S)-3',8-cyclo-7,8-dihydroguanosine 5'-triphosphate + 5'-deoxyadenosine + L-methionine + A + H(+) [RHEA:49576]
Member: cyclic pyranopterin monophosphate synthase (EC 4.6.1.17). Genes: moaC (DK846_16040, A0A2V2N374)
  (8S)-3',8-cyclo-7,8-dihydroguanosine 5'-triphosphate = cyclic pyranopterin phosphate + diphosphate [RHEA:49580]
Other members. Genes: DK846_10295 (A0A2V2MV45), DK846_17245 (A0A2V2MW73), DK846_10300 (A0A2V2MYA7), DK846_17250 (A0A2V2N0G2), DK846_10680 (A0A2V2N660), DK846_10305 (A0A2V2N6U9)
